One subsystem of EMBL GEMs Psychroflexus torquis ATCC 700755, a genome-scale metabolic model of Psychroflexus torquis ATCC 700755: 4 reactions and 3 genes.
The model file names no subsystems; reactions are grouped by the subsystem or pathway that their identifiers have in BiGG, VMH, KEGG or MetaCyc, so a group may be only a fragment of its pathway.

1. Acetyl-CoA synthetase, EC 6.2.1.1
   Acetate + ATP + CoA -> Acetyl-CoA + AMP + Diphosphate  (cytosol)
   Genes: WP_015025550.1

2. Aldose reductase (acetol)
   Acetol + H+ + NADPH -> (S)-Propane-1,2-diol + NADP+  (cytosol)

3. D-lactate dehydrogenase, EC 1.1.1.28
   D-Lactate + NAD+ <-> H+ + NADH + Pyruvate  (cytosol)
   Genes: WP_015025264.1

4. Oxaloacetate decarboxylase, EC 4.1.1.3
   H+ + Oxaloacetate -> CO2 + Pyruvate  (cytosol)
   Genes: WP_015025449.1

Subsystem: Pyruvate metabolism